Propanoate degradation in Metallosphaera cuprina Ar-4

Class: Organic acid metabolism. Proteins placed by automatic annotation (unreviewed entries).

Member: methylisocitrate lyase (EC 4.1.3.30). Genes: Mcup_1789 (F4G0T2)
  (2S,3R)-3-hydroxybutane-1,2,3-tricarboxylate = pyruvate + succinate [RHEA:16809]
